A KEGG organism pathway
Organism: Bacteroides faecis (Prokaryotes > Bacteria > Bacteroidota > Bacteroides)
The steps and any description are KEGG's general ones. This genome's genes are matched to them by orthology.
Only part of this genome's gene assignments is listed here.

Genes:
* pfkA (K6V30_24715): 6-phosphofructokinase [K00850; EC 2.7.1.11]
* K6V30_19080: RNA degradosome polyphosphate kinase [K00937; EC 2.7.4.1]
* K6V30_24535: RNA degradosome polyphosphate kinase [K00937; EC 2.7.4.1]
* pnp (K6V30_02150): polyribonucleotide nucleotidyltransferase [K00962; EC 2.7.7.8]
* K6V30_24000: CCA tRNA nucleotidyltransferase [K00970; EC 2.7.7.19]
* eno (K6V30_11370): phosphopyruvate hydratase [K01689; EC 4.2.1.11]
* rho (K6V30_21520): transcription termination factor Rho [K03628]
* recQ (K6V30_07665): DNA helicase RecQ [K03654; EC 5.6.2.4]
* K6V30_08135: RecQ family ATP-dependent DNA helicase [K03654; EC 5.6.2.4]
* K6V30_21635: RecQ family ATP-dependent DNA helicase [K03654; EC 5.6.2.4]
* recQ (K6V30_22645): DNA helicase RecQ [K03654; EC 5.6.2.4]
* dnaK (K6V30_11560): molecular chaperone DnaK [K04043]
* groL (K6V30_22535): chaperonin GroEL [K04077; EC 5.6.1.7]
* K6V30_05145: DEAD\/DEAH box helicase [K05592; EC 5.6.2.7]
* K6V30_23690: DEAD\/DEAH box helicase [K11927; EC 5.6.2.7]
* rnr (K6V30_04140): ribonuclease R [K12573; EC 3.1.13.1]
* rny (K6V30_10615): ribonucrease Y [K18682; EC 3.1.-.-]

Name of this pathway: RNA degradation - Bacteroides faecis
KEGG pathway bfe03018
Class: Genetic Information Processing > Folding, sorting and degradation
